One subsystem of 2259134.3 (emmamglass/Bacterial_Pathogens_GENRE_Database), a genome-scale metabolic model of Sutterella megalosphaeroides: 6 reactions and 7 genes.
The model file names no subsystems; reactions are grouped by the subsystem or pathway that their identifiers have in BiGG, VMH, KEGG or MetaCyc, so a group may be only a fragment of its pathway.
Identifiers like dori:FH5T_03130 are KEGG genes, often of other species, which seem to stand in for this genome's matching genes.

- H2O2 + 2 GSH => 2 H2O + Oxidized glutathione in the cytosol. GLUTATHIONE PEROXIDASE 6 (EC 1.11.1.9), encoded by dori:FH5T_03130.
- R-S-Glutathione + H2O <=> R-S-Cysteinylglycine + L-Glutamate in the cytosol. (5-Glutamyl)-peptide:amino-acid 5-glutamyltransferase (EC 2.3.2.2), encoded by sutt:SUTMEG_06500.
- H2O + GSH <=> L-Glutamate + Cys-Gly in the cytosol. Glutathione Gamma-Glutamylaminopeptidase (EC 2.3.2.2, 3.4.19.13), encoded by sutt:SUTMEG_06500.
- Cys-Gly + H2O <=> L-Cysteine + Glycine in the cytosol. L-cysteinylglycine dipeptidase (EC 3.4.11.1, 3.4.11.2, 3.4.11.23), encoded by tid:Thein_1728 or sutt:SUTMEG_20670 or cst:CLOST_1912 or sbr:SY1_03670 or emt:CPZ25_007975.
- H2O + R-S-Cysteinylglycine <=> Glycine + R-S-Alanine in the cytosol. Cytosol Aminopeptidase (EC 3.4.11.1, 3.4.11.2, 3.4.11.23), encoded by tid:Thein_1728 or sutt:SUTMEG_20670 or cst:CLOST_1912 or sbr:SY1_03670 or emt:CPZ25_007975.
- L-Amino acid + GSH <=> (5-L-Glutamyl)-L-amino acid + Cys-Gly in the cytosol. Glutathione:L-Amino-Acid 5-Glutamyltransferase (EC 2.3.2.2), encoded by sutt:SUTMEG_06500.

Subsystem: Glutathione metabolism